One subsystem of AGORA2 Eubacterium limosum ERR2221373, a genome-scale metabolic model of Eubacterium limosum ERR2221373, version 2.01: 10 reactions and 16 genes.

- 2 ATP + L-glutamine + H2O + Bicarbonate -> 2 ADP + Carbamoyl phosphate + L-glutamate + 2 H+ + phosphate in the cytosol. Carbamoyl-Phosphate Synthase (Glutamine-Hydrolysing) (EC 6.3.5.5), encoded by ERR2221373.contigs.RAST.CDS.584 and ERR2221373.contigs.RAST.CDS.585.
- L-aspartate + Carbamoyl phosphate -> N-Carbamoyl-L-aspartate + H+ + phosphate in the cytosol. aspartate carbamoyltransferase (EC 2.1.3.2), encoded by ERR2221373.contigs.RAST.CDS.1310 or ERR2221373.contigs.RAST.CDS.1311.
- (S)-dihydroorotate + H2O <-> N-Carbamoyl-L-aspartate + H+ in the cytosol. Dihydroorotase (EC 3.5.2.3), encoded by ERR2221373.contigs.RAST.CDS.1312.
- ATP + L-glutamine + H2O + UTP -> ADP + CTP + L-glutamate + 2 H+ + phosphate in the cytosol. CTP Synthase (Glutamine) (EC 6.3.4.2), encoded by ERR2221373.contigs.RAST.CDS.1371.
- (S)-dihydroorotate + Ubiquinone-8 -> Orotate + Ubiquinol-8 in the cytosol. dihydoorotic acid dehydrogenase (quinone8) (EC 1.3.5.2), encoded by ERR2221373.contigs.RAST.CDS.1314 and ERR2221373.contigs.RAST.CDS.1315.
- Orotate + 5-Phospho-alpha-D-ribose 1-diphosphate -> Orotidine 5-phosphate + Diphosphate in the cytosol. Orotidine-5-phosphate pyrophosphate phosphoribosyltransferase (EC 2.4.2.10), encoded by ERR2221373.contigs.RAST.CDS.3555.
- H+ + Orotidine 5-phosphate -> CO2 + UMP in the cytosol. Orotidine-5-Phosphate Decarboxylase (EC 4.1.1.23), encoded by ERR2221373.contigs.RAST.CDS.1313.
- (S)-dihydroorotate + Menaquinone 8 -> Menaquinol 8 + Orotate in the cytosol. dihydroorotic acid (menaquinone-8) (EC 1.3.5.2), encoded by ERR2221373.contigs.RAST.CDS.1314 and ERR2221373.contigs.RAST.CDS.1315.
- GTP + Thymidine -> dTMP + GDP + H+ in the cytosol. thymidine kinase GTPThymidine (EC 2.7.1.21), no gene assigned.
- alpha-D-Ribose 5-phosphate + uracil <-> H2O + Pseudouridine 5-phosphate in the cytosol. yUMP synthetase (EC 4.2.1.70), encoded by (ERR2221373.contigs.RAST.CDS.986 and ERR2221373.contigs.RAST.CDS.196) or (unknown gene and ERR2221373.contigs.RAST.CDS.960 and unknown genes and ERR2221373.contigs.RAST.CDS.2332 and (ERR2221373.contigs.RAST.CDS.1212 or ERR2221373.contigs.RAST.CDS.2224)).

Genes: ERR2221373.contigs.RAST.CDS.1310, ERR2221373.contigs.RAST.CDS.1311, ERR2221373.contigs.RAST.CDS.584, ERR2221373.contigs.RAST.CDS.585, ERR2221373.contigs.RAST.CDS.1371, ERR2221373.contigs.RAST.CDS.1314, ERR2221373.contigs.RAST.CDS.1315, ERR2221373.contigs.RAST.CDS.1312, ERR2221373.contigs.RAST.CDS.1313, ERR2221373.contigs.RAST.CDS.3555, ERR2221373.contigs.RAST.CDS.986, ERR2221373.contigs.RAST.CDS.196, ERR2221373.contigs.RAST.CDS.960, ERR2221373.contigs.RAST.CDS.2332, ERR2221373.contigs.RAST.CDS.1212, ERR2221373.contigs.RAST.CDS.2224

Subsystem: Pyrimidine synthesis